Pentose phosphate pathway - Luteolibacter luteus
KEGG pathway luo00030
Organism: Luteolibacter luteus (Prokaryotes > Bacteria > Verrucomicrobiota > Luteolibacter)
Derived from the reference map by orthology, which does not show that the pathway is active here.
Class: Metabolism > Carbohydrate metabolism

Pentose phosphate pathway (Pentose phosphate cycle) (module M00004, complete in this genome)
Step 1: beta-D-Glucose 6-phosphate => D-Glucono-1,5-lactone 6-phosphate. beta-D-Glucose 6-phosphate + NADP+ <=> D-Glucono-1,5-lactone 6-phosphate + NADPH + H+ (R02736, EC 1.1.1.363, 1.1.1.49). Catalysed by glucose-6-phosphate 1-dehydrogenase: zwf (HHL09_23085). Alternatively: beta-D-Glucose 6-phosphate + NAD+ <=> D-Glucono-1,5-lactone 6-phosphate + NADH + H+ (R10907, EC 1.1.1.363). Catalysed by glucose-6-phosphate 1-dehydrogenase: zwf.
Step 2: D-Glucono-1,5-lactone 6-phosphate => 6-Phospho-D-gluconate. D-Glucono-1,5-lactone 6-phosphate + H2O <=> 6-Phospho-D-gluconate (R02035, EC 3.1.1.31). Catalysed by 6-phosphogluconolactonase: HHL09_01380.
Step 3: 6-Phospho-D-gluconate => D-Ribulose 5-phosphate. 6-Phospho-D-gluconate + NADP+ <=> D-Ribulose 5-phosphate + CO2 + NADPH + H+ (R01528, EC 1.1.1.44). Catalysed by 6-phosphogluconate dehydrogenase: gnd (HHL09_16270). Alternatively: 6-Phospho-D-gluconate + NAD+ <=> D-Ribulose 5-phosphate + CO2 + NADH + H+ (R10221, EC 1.1.1.343). Catalysed by 6-phosphogluconate dehydrogenase: gnd.
Step 4: D-Ribulose 5-phosphate <=> D-Xylulose 5-phosphate (R01529, EC 5.1.3.1). Catalysed by ribulose-phosphate 3-epimerase: rpe (HHL09_14810).
Step 5: From the product of step 3: D-Ribulose 5-phosphate <=> D-Ribose 5-phosphate. D-Ribose 5-phosphate <=> D-Ribulose 5-phosphate (R01056, EC 5.3.1.6). Catalysed by ribose 5-phosphate isomerase B: rpiB (HHL09_15440).
Step 6: D-Ribose 5-phosphate + D-Xylulose 5-phosphate <=> Sedoheptulose 7-phosphate + D-Glyceraldehyde 3-phosphate. Sedoheptulose 7-phosphate + D-Glyceraldehyde 3-phosphate <=> D-Ribose 5-phosphate + D-Xylulose 5-phosphate (R01641, EC 2.2.1.1). Catalysed by transketolase: tkt (HHL09_10815).
Step 7: Sedoheptulose 7-phosphate + D-Glyceraldehyde 3-phosphate <=> D-Erythrose 4-phosphate + D-Fructose 6-phosphate (R08575, EC 2.2.1.2). Catalysed by transaldolase: tal (HHL09_22320).
Step 8: D-Erythrose 4-phosphate + D-Xylulose 5-phosphate <=> D-Fructose 6-phosphate + D-Glyceraldehyde 3-phosphate. D-Fructose 6-phosphate + D-Glyceraldehyde 3-phosphate <=> D-Erythrose 4-phosphate + D-Xylulose 5-phosphate (R01067, EC 2.2.1.1). Catalysed by transketolase: tkt.
Step 9: D-Fructose 6-phosphate <=> alpha-D-Glucose 6-phosphate. alpha-D-Glucose 6-phosphate <=> D-Fructose 6-phosphate (R13199, EC 5.3.1.9). Catalysed by glucose-6-phosphate isomerase: HHL09_20230.
Step 10: alpha-D-Glucose 6-phosphate <=> beta-D-Glucose 6-phosphate (R02739, EC 5.3.1.9). Catalysed by glucose-6-phosphate isomerase: HHL09_20230.

Formaldehyde assimilation, ribulose monophosphate pathway (module M00345, partly present)
Step 1: D-Ribulose 5-phosphate + Formaldehyde <=> D-arabino-Hex-3-ulose 6-phosphate. Reaction R05338. No gene is listed for this step.
Step 2: D-arabino-Hex-3-ulose 6-phosphate <=> D-Fructose 6-phosphate. Reaction R05339. No gene is listed for this step.
Step 3: D-Fructose 6-phosphate => D-Fructose 1,6-bisphosphate. ATP + D-Fructose 6-phosphate <=> ADP + D-Fructose 1,6-bisphosphate (R00756, EC 2.7.1.11). Catalysed by 6-phosphofructokinase 1: HHL09_07835, HHL09_15060; ATP-dependent phosphofructokinase / diphosphate-dependent phosphofructokinase: HHL09_25535.
Step 4: D-Fructose 1,6-bisphosphate <=> D-Glyceraldehyde 3-phosphate. D-Fructose 1,6-bisphosphate <=> Glycerone phosphate + D-Glyceraldehyde 3-phosphate (R01068, EC 4.1.2.13). Catalysed by fructose-bisphosphate aldolase, class II: fbaA (HHL09_13840).

Further reactions
* 2-Dehydro-3-deoxy-6-phospho-D-gluconate <=> D-Glyceraldehyde 3-phosphate + Pyruvate (R05605, EC 4.1.2.14). Catalysed by 2-dehydro-3-deoxyphosphogluconate aldolase / (4S)-4-hydroxy-2-oxoglutarate aldolase: eda (HHL09_15245).
* D-Ribose 5-phosphate <=> 5-Phospho-alpha-D-ribose 1-diphosphate. ATP + D-Ribose 5-phosphate <=> AMP + 5-Phospho-alpha-D-ribose 1-diphosphate (R01049, EC 2.7.6.1). Catalysed by ribose-phosphate pyrophosphokinase: HHL09_14740.
* 2-Dehydro-3-deoxy-D-gluconate => 2-Dehydro-3-deoxy-6-phospho-D-gluconate. ATP + 2-Dehydro-3-deoxy-D-gluconate <=> ADP + 2-Dehydro-3-deoxy-6-phospho-D-gluconate (R01541, EC 2.7.1.45). Catalysed by 2-dehydro-3-deoxygluconokinase: HHL09_15945.
* D-Fructose 6-phosphate <=> D-Fructose 1,6-bisphosphate. Diphosphate + D-Fructose 6-phosphate <=> Orthophosphate + D-Fructose 1,6-bisphosphate (R00764, EC 2.7.1.90). Catalysed by ATP-dependent phosphofructokinase / diphosphate-dependent phosphofructokinase: HHL09_25535.
* D-Fructose 1,6-bisphosphate => D-Fructose 6-phosphate. D-Fructose 1,6-bisphosphate + H2O <=> D-Fructose 6-phosphate + Orthophosphate (R00762, EC 3.1.3.11). Catalysed by fructose-1,6-bisphosphatase II: glpX (HHL09_24150).
* alpha-D-Glucose 6-phosphate <=> beta-D-Fructose 6-phosphate (R02740, EC 5.3.1.9). Catalysed by glucose-6-phosphate isomerase: HHL09_20230.
* D-Gluconic acid => 6-Phospho-D-gluconate. ATP + D-Gluconic acid <=> ADP + 6-Phospho-D-gluconate (R01737, EC 2.7.1.12). Catalysed by gluconokinase: HHL09_03925.
* D-Glucono-1,5-lactone => D-Gluconic acid. D-Glucono-1,5-lactone + H2O <=> D-Gluconic acid (R01519, EC 3.1.1.17). Catalysed by gluconolactonase: HHL09_03340, HHL09_09095.
* alpha-D-Ribose 1-phosphate <=> D-Ribose 5-phosphate (R01057, EC 5.4.2.2, 5.4.2.7). Catalysed by phosphoglucomutase: HHL09_25500; phosphopentomutase: HHL09_19090.
* 2-Deoxy-D-ribose 1-phosphate <=> 2-Deoxy-D-ribose 5-phosphate (R02749, EC 5.4.2.7). Catalysed by phosphopentomutase: HHL09_19090.
* 2-Deoxy-D-ribose 5-phosphate <=> D-Glyceraldehyde 3-phosphate. 2-Deoxy-D-ribose 5-phosphate <=> D-Glyceraldehyde 3-phosphate + Acetaldehyde (R01066, EC 4.1.2.4). Catalysed by deoxyribose-phosphate aldolase: deoC (HHL09_08725).
* D-Glucose => D-Glucono-1,5-lactone. D-Glucose + Ubiquinone <=> D-Glucono-1,5-lactone + Ubiquinol (R06620, EC 1.1.5.2). Catalysed by quinoprotein glucose dehydrogenase: HHL09_07020, HHL09_08130, HHL09_22700, HHL09_22760.

Modules complete in this genome
* Pentose phosphate pathway (Pentose phosphate cycle) (M00004)
* PRPP biosynthesis, ribose-5P => PRPP (M00005)
* Pentose phosphate pathway, oxidative phase, glucose-6P => ribulose-5P (M00006)
* Pentose phosphate pathway, non-oxidative phase, fructose-6P => ribose-5P (M00007)
* Galacturonate degradation, bacteria, galacturonate => pyruvate + glyceraldehyde-3P (M00631)
